Carbohydrate-active enzymes of one genome, by CAZy family (locus or protein name [GenBank protein]).
Glycoside Hydrolases (GH) in 25 proteins; GlycosylTransferases (GT) in 20 proteins; Carbohydrate Esterases (CE) in 3 proteins; Carbohydrate-Binding Modules (CBM) in 8 proteins

GH1
  ACT17O_06055 (LacG) [XZR42011.1]
  ACT17O_03520 [XZR43349.1]
  ACT17O_01920 [XZR43043.1]
GH2+CBM71+CBM71
  ACT17O_07260 (BgaA) [XZR42242.1]
GH8
  ACT17O_07495 [XZR42289.1]
GH13
  ACT17O_03960 [XZR43432.1]
  ACT17O_08985 (TreC) [XZR42550.1]
  ACT17O_02265 [XZR43110.1]
  ACT17O_08395 (GtfA) [XZR42458.1]
GH20
  ACT17O_01240 [XZR42909.1]
GH23
  ACT17O_05895 [XZR41982.1]
GH25
  ACT17O_06180 [XZR42036.1]
GH29
  ACT17O_01215 [XZR43590.1]
GH32
  ACT17O_02805 [XZR43216.1]
GH35
  ACT17O_00455 [XZR42771.1]
GH36
  ACT17O_08415 [XZR42462.1]
GH38
  ACT17O_01230 [XZR42907.1]
GH73
  ACT17O_06655 [XZR42129.1]
GH77
  ACT17O_00135 (MalQ) [XZR42710.1]
GH92
  ACT17O_01220 [XZR42905.1]
GH125
  ACT17O_01225 [XZR42906.1]
GHnc
  ACT17O_09130 [XZR42577.1]
GT2
  ACT17O_02320 [XZR43121.1]
  ACT17O_04025 [XZR43445.1]
  ACT17O_07695 [XZR42328.1]
  ACT17O_07500 [XZR42290.1]
  ACT17O_01305 [XZR42922.1]
GT4
  ACT17O_02305 (Cps2T) [XZR43118.1]
  ACT17O_02310 [XZR43119.1]
  ACT17O_06420 [XZR42083.1]
  ACT17O_06425 [XZR42084.1]
GT5
  ACT17O_05300 (GlgA) [XZR41867.1]
GT28
  ACT17O_03405 [XZR43327.1]
GT35
  ACT17O_00130 (GlgP) [XZR42709.1]
GT51
  ACT17O_09625 (Pbp2A) [XZR42656.1]
  ACT17O_00100 (Pbp1B) [XZR42703.1]
  ACT17O_02370 (Pbp1A) [XZR43131.1]
GT113
  ACT17O_02340 [XZR43125.1]
GT119
  ACT17O_06465 (FtsW) [XZR42092.1]
  ACT17O_03700 [XZR43383.1]
GT121
  ACT17O_08390 [XZR43627.1]
GT125
  ACT17O_02325 [XZR43122.1]
CE4
  ACT17O_07250 (PgdA) [XZR42240.1]
CE7
  ACT17O_07935 [XZR42373.1]
CE9
  ACT17O_09760 (NagA) [XZR42681.1]
CBM34+GH13
  ACT17O_05575 [XZR41922.1]
CBM41+CBM48+GH13
  ACT17O_05275 (PulA) [XZR41862.1]
CBM48+GH13
  ACT17O_05285 (GlgB) [XZR41864.1]
CBM50
  ACT17O_01340 [XZR42929.1]
  ACT17O_03065 [XZR43262.1]
  ACT17O_09785 [XZR42686.1]

This is Streptococcus sp. HJ1.